Pathway: Glycerophospholipid metabolism - Robbsia andropogonis
KEGG pathway rand00564
Organism: Robbsia andropogonis (Prokaryotes > Bacteria > Betaproteobacteria > Robbsia)
Projected from a reference pathway through KEGG orthologs, so not all of it need apply to this organism.
Only part of this genome's gene assignments is listed here.
Class: Metabolism > Lipid metabolism

Reactions:
Ethanolamine <=> Acetaldehyde. Ethanolamine <=> Acetaldehyde + Ammonia (R00749, EC 4.3.1.7). Catalysed by ethanolamine ammonia-lyase small subunit: eutC (ACQUFY_03355).
CDP-diacylglycerol => Phosphatidylglycerophosphate. CDP-diacylglycerol + sn-Glycerol 3-phosphate <=> CMP + Phosphatidylglycerophosphate (R01801, EC 2.7.8.5). Catalysed by CDP-diacylglycerol---glycerol-3-phosphate 3-phosphatidyltransferase: pgsA (ACQUFY_12385).
